Lysine degradation - Vagococcus fluvialis
KEGG pathway vfv00310
Organism: Vagococcus fluvialis (Prokaryotes > Bacteria > Bacilli > Vagococcus)
Derived from the reference map by orthology, which does not show that the pathway is active here.
Class: Metabolism > Amino acid metabolism

## Reactions
* Glutaryl-CoA => Crotonoyl-CoA. Glutaryl-CoA + Electron-transferring flavoprotein <=> Crotonoyl-CoA + Reduced electron-transferring flavoprotein + CO2 (R02488, EC 1.3.8.6). Catalysed by glutaryl-CoA dehydrogenase: K5K99_01490, K5K99_07310.
* Acetoacetyl-CoA => Acetyl-CoA. 2 Acetyl-CoA <=> CoA + Acetoacetyl-CoA (R00238, EC 2.3.1.9). Catalysed by acetyl-CoA C-acetyltransferase: K5K99_00350, K5K99_01480, K5K99_01685, K5K99_07320.
* Enzyme N6-(dihydrolipoyl)lysine => Enzyme N6-(lipoyl)lysine. Enzyme N6-(dihydrolipoyl)lysine + NAD+ <=> Enzyme N6-(lipoyl)lysine + NADH + H+ (R07618, EC 1.8.1.4). Catalysed by dihydrolipoyl dehydrogenase: lpdA (K5K99_06395), lpdA (K5K99_07380), lpdA (K5K99_09850), lpdA (K5K99_11295), lpdA (K5K99_12520).
* Acetoacetate + Butanoyl-CoA => Acetoacetyl-CoA. Butanoyl-CoA + Acetoacetate <=> Butanoic acid + Acetoacetyl-CoA (R01365, EC 2.8.3.9). Catalysed by acetate CoA/acetoacetate CoA-transferase alpha subunit: K5K99_01670; acetate CoA/acetoacetate CoA-transferase beta subunit: K5K99_01665.
* 4-Trimethylammoniobutanal => 4-Trimethylammoniobutanoate. 4-Trimethylammoniobutanal + NAD+ + H2O <=> 4-Trimethylammoniobutanoate + NADH + H+ (R03283, EC 1.2.1.3). Catalysed by aldehyde dehydrogenase (NAD+): K5K99_11060, K5K99_11835.
